Oxidative phosphorylation in Ceriodaphnia reticulata

Class: Energy metabolism. Proteins placed by automatic annotation (unreviewed entries).

Member: cytochrome-c oxidase (EC 7.1.1.9). Genes: COI (A0A8F5DQD0)
  4 Fe(II)-[cytochrome c] + O2 + 8 H(+)(in) = 4 Fe(III)-[cytochrome c] + 2 H2O + 4 H(+)(out) [RHEA:11436]
